Iron uptake and transport in root vascular system

Organism: Physcomitrella patens
Source: Plant Reactome R-PPA-9025727; GO: iron ion transport (GO:0006826)

Inferred computationally, by protein orthology, from the curated rice pathway; names of forms and residue numbers follow that pathway's proteins.

Parent pathway: Response to iron deficiency

Steps (the source gives no order):

1. DMA efflux mediated by TOM1
Reaction: 2'-deoxymugineic acid [cytosol] → 2'-deoxymugineic acid [extracellular region]
Catalysed by: Homologues of TOM2 [plasma membrane], transmembrane transporter activity
Where:
  Homologues of TOM2 = any of LOC112277428, LOC112293481
Follows, from another pathway: Synthesis of DMA (in Mugineic acid biosynthesis)

2. Fe(II) influx through NRAMP1 membrane transporter
Reaction: Fe2+ [extracellular region] → Fe2+ [cytosol]
Catalysed by: Homologues of NRAMP1 [plasma membrane], iron ion transmembrane transporter activity
Where:
  Homologues of NRAMP1 = any of LOC112290166, LOC112279552

3. DMA efflux mediated by TOM2
Reaction: 2'-deoxymugineic acid [cytosol] → 2'-deoxymugineic acid [extracellular region]
Catalysed by: Homologues of TOM2 [plasma membrane], transmembrane transporter activity
Follows, from another pathway: Synthesis of DMA (in Mugineic acid biosynthesis)

Participating genes (4): LOC112277428, LOC112279552, LOC112290166, LOC112293481